Pathway: Prion disease - Nannospalax galili (Upper Galilee mountains blind mole rat)
KEGG pathway ngi05020
Organism: Nannospalax galili (Upper Galilee mountains blind mole rat) (Eukaryotes > Animals > Mammals > Rodents)
Derived from the reference map by orthology, which does not show that the pathway is active here.
Class: Human Diseases > Neurodegenerative disease

Prion diseases, also termed transmissible spongiform encephalopathies (TSEs), are a group of fatal neurodegenerative diseases that affect humans and a number of other animal species. The etiology of these diseases is thought to be associated with the conversion of a normal protein, PrPC, into an infectious, pathogenic form, PrPSc. The conversion is induced by prion infections (for example, variant Creutzfeldt-Jakob disease (vCJD), iatrogenic CJD, Kuru), mutations (familial CJD, Gerstmann-Straussler-Scheinker syndrome, fatal familial insomnia (FFI)) or unknown factors (sporadic CJD (sCJD)), and is thought to occur after PrPC has reached the plasma membrane or is re-internalized for degradation. The PrPSc form shows greater protease resistance than PrPC and accumulates in affected individuals, often in the form of extracellular plaques. Pathways that may lead to neuronal death comprise oxidative stress, regulated activation of complement, ubiquitin-proteasome and endosomal-lysosomal systems, synaptic alterations and dendritic atrophy, corticosteroid response, and endoplasmic reticulum stress. In addition, the conformational transition could lead to the lost of a beneficial activity of the natively folded protein, PrPC.

[Interactions and regulation (reference wiring, genes placed by orthology)]
Prnp changes state to Prnp.
Prnp binds Ncam2/Ncam1 and Lamc1.
Prnp activates Stip1 and Fyn.
Prnp indirectly activates Sod1.
Prnp indirectly inhibits Bax.
Stip1 activates 3',5'-Cyclic AMP.
3',5'-Cyclic AMP activates Prkacb/Prkaca.
Prnp binds Hspa5.
Calcium cation activates Ppp3ca group (Ppp3ca, Ppp3cb, Ppp3cc, Ppp3r1, Ppp3r2).
Ppp3ca group activates Bad by dephosphorylation.
Prnp inhibits Hspa5.
Prnp indirectly activates Ryr1/Ryr3/103743548 [RYR2] and Itpr1/Itpr3.
Hspa5 inhibits Eif2ak3.
Eif2ak3 activates Eif2s1.
Eif2s1 activates Atf4.
Atf4 induces expression of Ddit3.
Prnp inhibits Cacna1b group (Cacna1b, Cacna1c, Cacna1d, Cacna1f, Cacna1s).
Prnp inhibits the complex of Psma6 group (Psma6, Psma2, Psma4, Psma7, Psma8, Psma5, Psma1, Psma3, Psmb6, Psmb7, Psmb3, Psmb2, Psmb5, Psmb1, Psmb4) + Psmc2 group (Psmc2, Psmc1, Psmc4, Psmc6, Psmc3, Psmc5, Psmd2, Psmd1, Psmd3, Psmd9, Psmd12, Psmd11, Psmd6, Psmd7, Psmd13, Psmd4, Psmd14, Psmd8, Adrm1, Sem1).
Apaf1 activates Casp9.
Casp9 activates Casp3/103744668 [CASP3].
103740800 [CYC]/103751785 [CYC] activates Casp9.
Prnp changes state to Prnp.
Prnp changes state to Prnp.
Prnp indirectly activates Notch1.
Prnp activates Cav1/Cav2/Cav3.
Cav1/Cav2/Cav3 activates Fyn.
Fyn activates Pik3cd group (Pik3cd, Pik3ca, Pik3cb, Pik3r2, Pik3r3, Pik3r1).
Pik3cd group activates Prkcd.
Prkcd activates the complex of Cybb + 103740013 [CYBA] + Ncf1 + Ncf2 + Rac1/Rac2 + Ncf4.
The complex of Cybb + 103740013 [CYBA] + Ncf1 + Ncf2 + Rac1/Rac2 + Ncf4 activates Mapk3/Mapk1.
The complex of Cybb + 103740013 [CYBA] + Ncf1 + Ncf2 + Rac1/Rac2 + Ncf4 activates Hydrogen peroxide/Superoxide.
Mapk3/Mapk1 activates Creb1 group (Creb1, Atf2, Atf4, Creb3l2, Creb3l3, Creb3, Creb3l1, Creb3l4, Creb5, Atf6b).
Creb1 group induces expression of Egr1.
Egr1 induces expression of Ccl5.
Prnp activates Gsk3b and Csnk2a2/Csnk2a1/Csnk2b.
Csnk2a2/Csnk2a1/Csnk2b inhibits Kif5c group (Kif5c, Kif5a, Kif5b, Klc2, Klc1, Klc4, Klc3) by phosphorylation.
Gsk3b inhibits Kif5c group by phosphorylation.

[Genes]
Sdha (103749659): succinate dehydrogenase complex flavoprotein subunit A [K00234; EC 1.3.5.1]
Sdhb (103725310): succinate dehydrogenase complex iron sulfur subunit B [K00235; EC 1.3.5.1]
Sdhc (103745944): succinate dehydrogenase complex subunit C [K00236]
Sdhd (103733879): succinate dehydrogenase complex subunit D [K00237]
103737005: cytochrome b-c1 complex subunit Rieske, mitochondrial [K00411; EC 7.1.1.8]
CYTB (15088435): cytochrome b [K00412]
103735265: cytochrome c1, heme protein, mitochondrial [K00413]
103750218: cytochrome b-c1 complex subunit 1, mitochondrial [K00414]
103742750: cytochrome b-c1 complex subunit 2, mitochondrial [K00415]
103730312: cytochrome b-c1 complex subunit 6, mitochondrial [K00416]
103745841: cytochrome b-c1 complex subunit 7 [K00417]
103747034: cytochrome b-c1 complex subunit 8 [K00418]
103740458: cytochrome b-c1 complex subunit 9 [K00419]
103737315: cytochrome b-c1 complex subunit 10 [K00420]
Pik3cd (103733121): phosphatidylinositol-4,5-bisphosphate 3-kinase catalytic subunit delta [K00922; EC 2.7.1.153]
Pik3ca (103738596): phosphatidylinositol-4,5-bisphosphate 3-kinase catalytic subunit alpha [K00922; EC 2.7.1.153]
Pik3cb (103742946): phosphatidylinositol-4,5-bisphosphate 3-kinase catalytic subunit beta [K00922; EC 2.7.1.153]
Apaf1 (103733246): apoptotic peptidase activating factor 1 [K02084]
ATP8 (15088427): ATP synthase F0 subunit 8 [K02125]
ATP6 (15088428): ATP synthase F0 subunit 6 [K02126]
Atp5pb (103734902): ATP synthase, H+ transporting, mitochondrial Fo complex subunit B1 [K02127]
Atp5mc1 (103738355): ATP synthase, H+ transporting, mitochondrial Fo complex subunit C1 (subunit 9) [K02128]
Atp5mc2 (103738742): ATP synthase, H+ transporting, mitochondrial Fo complex subunit C2 (subunit 9) [K02128]
Atp5mc3 (103751764): ATP synthase, H+ transporting, mitochondrial Fo complex subunit C3 (subunit 9) [K02128]
Atp5pf (103745265): ATP synthase, H+ transporting, mitochondrial Fo complex subunit F6 [K02131]
Atp5f1a (103727847): ATP synthase, H+ transporting, mitochondrial F1 complex, alpha subunit 1, cardiac muscle [K02132]
Atp5f1b (103730213): ATP synthase, H+ transporting, mitochondrial F1 complex, beta polypeptide [K02133; EC 7.1.2.2]
Atp5f1d (103737336): ATP synthase, H+ transporting, mitochondrial F1 complex, delta subunit [K02134]
103728042: ATP synthase subunit epsilon, mitochondrial-like [K02135]
103731787: ATP synthase subunit epsilon-like protein, mitochondrial [K02135]
Atp5f1e (103741437): ATP synthase, H+ transporting, mitochondrial F1 complex, epsilon subunit [K02135]
Atp5f1c (103727293): ATP synthase, H+ transporting, mitochondrial F1 complex, gamma polypeptide 1 [K02136]
Atp5po (103736442): ATP synthase, H+ transporting, mitochondrial F1 complex, O subunit [K02137]
Atp5pd (103732747): ATP synthase, H+ transporting, mitochondrial Fo complex subunit D [K02138]
Bad (103738795): BCL2 associated agonist of cell death [K02158]
Bax (103743639): BCL2 associated X, apoptosis regulator [K02159]
103744668: caspase-3-like [K02187; EC 3.4.22.56]
Casp3 (103750475): caspase 3 [K02187; EC 3.4.22.56]
COX1 (15088425): cytochrome c oxidase subunit I [K02256; EC 7.1.1.9]
COX2 (15088426): cytochrome c oxidase subunit II [K02261]
COX3 (15088429): cytochrome c oxidase subunit III [K02262]
103729818: cytochrome c oxidase subunit 4 isoform 1, mitochondrial [K02263]
103731081: cytochrome c oxidase subunit 4 isoform 2, mitochondrial [K02263]
103736883: cytochrome c oxidase subunit 5A, mitochondrial [K02264]
103738129: cytochrome c oxidase subunit 5B, mitochondrial [K02265]
103726314: cytochrome c oxidase subunit 6A2, mitochondrial [K02266]
103740008: cytochrome c oxidase subunit 6A1, mitochondrial [K02266]
103729930: cytochrome c oxidase subunit 6B1 [K02267]
103744812: cytochrome c oxidase subunit 6B2 [K02267]
103732827: cytochrome c oxidase subunit 6C [K02268]
103729087: cytochrome c oxidase subunit 7A2, mitochondrial [K02270]
Cox7a2l (103736386): cytochrome c oxidase subunit 7A-related protein, mitochondrial [K02270]
103750679: cytochrome c oxidase subunit 7A1, mitochondrial [K02270]
103737829: cytochrome c oxidase subunit 7B, mitochondrial [K02271]
103737882: cytochrome c oxidase subunit 7B2, mitochondrial [K02271]
103739114: cytochrome c oxidase subunit 7C, mitochondrial [K02272]
103749033: cytochrome c oxidase subunit 7C, mitochondrial [K02272]
103749082: cytochrome c oxidase subunit 7C, mitochondrial [K02272]
103738810: cytochrome c oxidase subunit 8A, mitochondrial [K02273]
103751059: cytochrome c oxidase subunit 8B, mitochondrial-like [K02273]
108490133: cytochrome c oxidase subunit 8C, mitochondrial-like [K02273]
Notch1 (103741215): notch 1 [K02599]
Pik3r2 (103726879): phosphoinositide-3-kinase regulatory subunit 2 [K02649]
Pik3r3 (103730305): phosphoinositide-3-kinase regulatory subunit 3 [K02649]
Pik3r1 (103738715): phosphoinositide-3-kinase regulatory subunit 1 [K02649]
Psma1 (103750426): proteasome subunit alpha 1 [K02725; EC 3.4.25.1]
Psma2 (103736756): proteasome subunit alpha 2 [K02726; EC 3.4.25.1]
Psma3 (103739202): proteasome subunit alpha 3 [K02727; EC 3.4.25.1]
Psma4 (103726030): proteasome subunit alpha 4 [K02728; EC 3.4.25.1]
Psma5 (103747840): proteasome subunit alpha 5 [K02729; EC 3.4.25.1]
Psma6 (103734017): proteasome subunit alpha 6 [K02730; EC 3.4.25.1]
Psma7 (103742230): proteasome subunit alpha 7 [K02731; EC 3.4.25.1]
Psma8 (103745686): proteasome subunit alpha 8 [K02731; EC 3.4.25.1]
Psmb1 (103742346): proteasome subunit beta 1 [K02732; EC 3.4.25.1]
Psmb2 (103733306): proteasome subunit beta 2 [K02734; EC 3.4.25.1]
Psmb3 (103743801): proteasome subunit beta 3 [K02735; EC 3.4.25.1]
Psmb4 (103730064): proteasome subunit beta 4 [K02736; EC 3.4.25.1]
Psmb5 (103739472): proteasome subunit beta 5 [K02737; EC 3.4.25.1]
Psmb6 (103752192): proteasome subunit beta 6 [K02738; EC 3.4.25.1]
Psmb7 (103726882): proteasome subunit beta 7 [K02739; EC 3.4.25.1]
Psmd2 (103732654): proteasome 26S subunit, non-ATPase 2 [K03028]
Psmd4 (103730071): proteasome 26S subunit, non-ATPase 4 [K03029]
Psmd14 (103744087): proteasome 26S subunit, non-ATPase 14 [K03030]
Psmd8 (103750708): proteasome 26S subunit, non-ATPase 8 [K03031]
Psmd1 (103738205): proteasome 26S subunit, non-ATPase 1 [K03032]
Psmd3 (103731110): proteasome 26S subunit, non-ATPase 3 [K03033]
Psmd12 (103742194): proteasome 26S subunit, non-ATPase 12 [K03035]
Psmd11 (103746077): proteasome 26S subunit, non-ATPase 11 [K03036]
Psmd6 (103724479): proteasome 26S subunit, non-ATPase 6 [K03037]
Psmd7 (103734656): proteasome 26S subunit, non-ATPase 7 [K03038]
Psmd13 (103751058): proteasome 26S subunit, non-ATPase 13 [K03039]
Psmc2 (103732200): proteasome 26S subunit, ATPase 2 [K03061]
Psmc1 (103724618): proteasome 26S subunit, ATPase 1 [K03062]
Psmc4 (103750750): proteasome 26S subunit, ATPase 4 [K03063]
Psmc6 (103739237): proteasome 26S subunit, ATPase 6 [K03064]
Psmc3 (103742513): proteasome 26S subunit, ATPase 3 [K03065]
Psmc5 (103744750): proteasome 26S subunit, ATPase 5 [K03066]
Gsk3b (103741948): glycogen synthase kinase 3 beta [K03083; EC 2.7.11.26]
Csnk2a2 (103735565): casein kinase 2 alpha 2 [K03097; EC 2.7.11.1]
Csnk2a1 (103751629): casein kinase 2 alpha 1 [K03097; EC 2.7.11.1]
Csnk2b (103724441): casein kinase 2 beta [K03115]
Tnf (103724452): tumor necrosis factor [K03156]
Eif2s1 (103749287): eukaryotic translation initiation factor 2 subunit alpha [K03237]
Hspa1l (103724426): heat shock protein family A (Hsp70) member 1 like [K03283]
Hspa8 (103727922): heat shock protein family A (Hsp70) member 8 [K03283]
103745996: heat shock 70 kDa protein 1B-like [K03283]
Hspa6 (103746770): heat shock protein family A (Hsp70) member 6 [K03283]
ND1 (15088436): NADH dehydrogenase subunit 1 [K03878; EC 7.1.1.2]
ND2 (15088424): NADH dehydrogenase subunit 2 [K03879; EC 7.1.1.2]
ND3 (15088430): NADH dehydrogenase subunit 3 [K03880; EC 7.1.1.2]
ND4 (15088432): NADH dehydrogenase subunit 4 [K03881; EC 7.1.1.2]
ND4L (15088431): NADH dehydrogenase subunit 4L [K03882; EC 7.1.1.2]
ND5 (15088433): NADH dehydrogenase subunit 5 [K03883; EC 7.1.1.2]
ND6 (15088434): NADH dehydrogenase subunit 6 [K03884; EC 7.1.1.2]
Ndufs1 (103744430): NADH:ubiquinone oxidoreductase core subunit S1 [K03934; EC 7.1.1.2]
Ndufs2 (103745951): NADH:ubiquinone oxidoreductase core subunit S2 [K03935; EC 7.1.1.2]
Ndufs3 (103742520): NADH:ubiquinone oxidoreductase core subunit S3 [K03936; EC 7.1.1.2]
Ndufs4 (103734046): NADH:ubiquinone oxidoreductase subunit S4 [K03937]
Ndufs5 (103747711): NADH:ubiquinone oxidoreductase subunit S5 [K03938]
Ndufs6 (103749679): NADH:ubiquinone oxidoreductase subunit S6 [K03939]
Ndufs7 (103737329): NADH:ubiquinone oxidoreductase core subunit S7 [K03940; EC 7.1.1.2]
Ndufs8 (103744515): NADH:ubiquinone oxidoreductase core subunit S8 [K03941; EC 7.1.1.2]
Ndufv1 (103725598): NADH:ubiquinone oxidoreductase core subunit V1 [K03942; EC 7.1.1.2]
103735420: NADH dehydrogenase [ubiquinone] flavoprotein 2, mitochondrial [K03943; EC 7.1.1.2]
103740029: NADH dehydrogenase [ubiquinone] flavoprotein 2, mitochondrial-like [K03943; EC 7.1.1.2]
103743266: NADH dehydrogenase [ubiquinone] flavoprotein 2, mitochondrial-like [K03943; EC 7.1.1.2]
Ndufv3 (103729334): NADH:ubiquinone oxidoreductase subunit V3 [K03944]
Ndufa1 (103742966): NADH:ubiquinone oxidoreductase subunit A1 [K03945]
Ndufa2 (103736048): NADH:ubiquinone oxidoreductase subunit A2 [K03946]
Ndufa3 (103729672): NADH:ubiquinone oxidoreductase subunit A3 [K03947]
Coxfa4l2 (103742923): NDUFA4, mitochondrial complex associated like 2 [K03948]
Coxfa4 (103751157): NDUFA4, mitochondrial complex associated [K03948]
Ndufa5 (103727080): NADH:ubiquinone oxidoreductase subunit A5 [K03949]
Ndufa6 (103743456): NADH:ubiquinone oxidoreductase subunit A6 [K03950]
Ndufa7 (103743314): NADH:ubiquinone oxidoreductase subunit A7 [K03951]
Ndufa8 (103734483): NADH:ubiquinone oxidoreductase subunit A8 [K03952]
Ndufa9 (103727540): NADH:ubiquinone oxidoreductase subunit A9 [K03953]
Ndufa10 (103730827): NADH:ubiquinone oxidoreductase subunit A10 [K03954]
Ndufab1 (103742733): NADH:ubiquinone oxidoreductase subunit AB1 [K03955]
Ndufa11 (103737201): NADH:ubiquinone oxidoreductase subunit A11 [K03956]
Ndufb2 (103726106): NADH:ubiquinone oxidoreductase subunit B2 [K03958]
Ndufb3 (103738676): NADH:ubiquinone oxidoreductase subunit B3 [K03959]
Ndufb4 (103741953): NADH:ubiquinone oxidoreductase subunit B4 [K03960]
Ndufb5 (103738589): NADH:ubiquinone oxidoreductase subunit B5 [K03961]
Ndufb6 (103748443): NADH:ubiquinone oxidoreductase subunit B6 [K03962]
Ndufb7 (103751840): NADH:ubiquinone oxidoreductase subunit B7 [K03963]
Ndufb8 (103743985): NADH:ubiquinone oxidoreductase subunit B8 [K03964]
Ndufb9 (103743906): NADH:ubiquinone oxidoreductase subunit B9 [K03965]
Ndufb10 (103752441): NADH:ubiquinone oxidoreductase subunit B10 [K03966]
Ndufc1 (103742366): NADH:ubiquinone oxidoreductase subunit C1 [K03967]
Ndufc2 (103742997): NADH dehydrogenase [ubiquinone] 1 subunit C2 [K03968]
C1qa (103746398): complement C1q A chain [K03986]
C1qb (103746400): complement C1q B chain [K03987]
C1qc (103746399): complement C1q C chain [K03988]
103734494: complement C5-like [K03994]
C6 (103741375): complement C6 [K03995]
C7 (103741372): complement C7 [K03996]
C8a (103732494): complement C8 alpha chain [K03997]
C8b (103732454): complement C8 beta chain [K03998]
103728304: complement component 8 subunit gamma [K03999]
C8g (103741184): complement C8 gamma chain [K03999]
C9 (103741368): complement C9 [K04000]
Prkacb (103728095): protein kinase cAMP-activated catalytic subunit beta [K04345; EC 2.7.11.11]
Prkaca (103751850): protein kinase cAMP-activated catalytic subunit alpha [K04345; EC 2.7.11.11]
Ppp3ca (103728037): protein phosphatase 3 catalytic subunit alpha [K04348; EC 3.1.3.16]
Ppp3cb (103736944): protein phosphatase 3 catalytic subunit beta [K04348; EC 3.1.3.16]
Ppp3cc (103747869): protein phosphatase 3 catalytic subunit gamma [K04348; EC 3.1.3.16]
Mapk3 (103726390): mitogen-activated protein kinase 3 [K04371; EC 2.7.11.24]
Mapk1 (103741442): mitogen-activated protein kinase 1 [K04371; EC 2.7.11.24]
Atf4 (103748563): activating transcription factor 4 [K04374]
Il1a (103739898): interleukin 1 alpha [K04383]
Rac1 (103726484): ras-related C3 botulinum toxin substrate 1 (rho family, small GTP binding protein Rac1) [K04392]
Casp9 (103725336): caspase 9 [K04399; EC 3.4.22.62]
Mapk8 (103735023): mitogen-activated protein kinase 8 [K04440; EC 2.7.11.24]
Mapk10 (103748972): mitogen-activated protein kinase 10 [K04440; EC 2.7.11.24]
Mapk9 (103749366): mitogen-activated protein kinase 9 [K04440; EC 2.7.11.24]
Mapk12 (103735473): mitogen-activated protein kinase 12 [K04441; EC 2.7.11.24]
Mapk11 (103735474): mitogen-activated protein kinase 11 [K04441; EC 2.7.11.24]
Mapk13 (103739659): mitogen-activated protein kinase 13 [K04441; EC 2.7.11.24]
Mapk14 (103739660): mitogen-activated protein kinase 14 [K04441; EC 2.7.11.24]
Atf2 (103751761): activating transcription factor 2 [K04450]
Ddit3 (103742913): DNA damage inducible transcript 3 [K04452]
Il1b (103739899): interleukin 1 beta [K04519]
Sod1 (103736472): superoxide dismutase 1 [K04565; EC 1.15.1.1]
Cacna1b (103732608): calcium voltage-gated channel subunit alpha1 B [K04849]
Cacna1c (103739378): calcium voltage-gated channel subunit alpha1 C [K04850]
Cacna1d (103749025): calcium voltage-gated channel subunit alpha1 D [K04851]
Cacna1f (103741673): calcium voltage-gated channel subunit alpha1 F [K04853]
Cacna1s (103731814): calcium voltage-gated channel subunit alpha1 S [K04857]
Itpr1 (103751203): inositol 1,4,5-trisphosphate receptor type 1 [K04958]
Itpr3 (103739696): inositol 1,4,5-trisphosphate receptor type 3 [K04960]
Ryr1 (103750787): ryanodine receptor 1 [K04961]
103743548: ryanodine receptor 2-like [K04962]
Ryr3 (103740528): ryanodine receptor 3 [K04963]
Grin1 (103732604): glutamate ionotropic receptor NMDA type subunit 1 [K05208]
Grin2a (103731589): glutamate ionotropic receptor NMDA type subunit 2A [K05209]
Grin2b (103737584): glutamate ionotropic receptor NMDA type subunit 2B [K05210]
Grin2c (103732757): glutamate ionotropic receptor NMDA type subunit 2C [K05211]
Grin2d (103743747): glutamate ionotropic receptor NMDA type subunit 2D [K05212]
Grin3a (103749106): glutamate ionotropic receptor NMDA type subunit 3A [K05213]
Grin3b (103737348): glutamate ionotropic receptor NMDA type subunit 3B [K05214]
Il6 (103740849): interleukin 6 [K05405]
Prnp (103736406): prion protein [K05634]
Lamc1 (103726706): laminin subunit gamma 1 [K05635]
Fyn (103749533): FYN proto-oncogene, Src family tyrosine kinase [K05703; EC 2.7.10.2]
Vdac1 (103729749): voltage dependent anion channel 1 [K05862]
Slc25a31 (103726219): solute carrier family 25 member 31 [K05863]
Slc25a5 (103742868): solute carrier family 25 member 5 [K05863]
Slc25a6 (103750115): solute carrier family 25 member 6 [K05863]
Slc25a4 (103750480): solute carrier family 25 member 4 [K05863]
Creb1 (103744440): cAMP responsive element binding protein 1 [K05870]
Prkcd (103749021): protein kinase C delta [K06068; EC 2.7.11.13]
Ppp3r1 (103734750): protein phosphatase 3 regulatory subunit B, alpha [K06268]
Ppp3r2 (103749104): calcineurin subunit B type 2 [K06268]
Cav1 (103737442): caveolin 1 [K06278]
Ncam2 (103733853): neural cell adhesion molecule 2 [K06491]
Ncam1 (103733871): neural cell adhesion molecule 1 [K06491]
Adrm1 (103742236): adhesion regulating molecule 1 [K06691]
Psmd9 (103739061): proteasome 26S subunit, non-ATPase 9 [K06693]
Tubal3 (103725897): tubulin alpha like 3 [K07374]
Tuba4a (103727749): tubulin alpha 4a [K07374]
103733937: tubulin alpha-1B chain [K07374]
Tuba8 (103745161): tubulin alpha 8 [K07374]
103745382: tubulin alpha-3 chain-like [K07374]
108489984: tubulin alpha-1B chain-like [K07374]
108491798: tubulin alpha-3 chain [K07374]
Tubb4b (103732593): tubulin beta 4B class IVb [K07375]
Tubb2b (103732934): tubulin beta 2B class IIb [K07375]
103732935: tubulin beta-2A chain [K07375]
Tubb6 (103735435): tubulin beta 6 class V [K07375]
Tubb4a (103737184): tubulin beta 4A class IVa [K07375]
Tubb (103740575): tubulin beta class I [K07375]
Tubb3 (103741388): tubulin beta 3 class III [K07375]
Tubb1 (103741445): tubulin beta 1 class VI [K07375]
Rac2 (103748617): ras-related C3 botulinum toxin substrate 2 (rho family, small GTP binding protein Rac2) [K07860]
103740013: cytochrome b-245 light chain [K08009]
Ncf2 (103726674): neutrophil cytosolic factor 2 [K08010]
Ncf1 (103748483): neutrophil cytosolic factor 1 [K08011]
Ncf4 (103748647): neutrophil cytosolic factor 4 [K08012]
103740800: cytochrome c [K08738]
103751785: cytochrome c [K08738]
Eif2ak3 (103740131): eukaryotic translation initiation factor 2 alpha kinase 3 [K08860; EC 2.7.11.1]
Creb5 (103740829): cAMP responsive element binding protein 5 [K09047]
Creb3l2 (103726130): cAMP responsive element binding protein 3 like 2 [K09048]
Creb3l3 (103737277): cAMP responsive element binding protein 3 like 3 [K09048]
Creb3 (103741536): cAMP responsive element binding protein 3 [K09048]
Creb3l1 (103748795): cAMP responsive element binding protein 3 like 1 [K09048]
Creb3l4 (103751688): cAMP responsive element binding protein 3 like 4 [K09048]
Atf6b (103724413): activating transcription factor 6 beta [K09049]
Egr1 (103735154): early growth response 1 [K09203]
Hspa5 (103727040): heat shock protein family A (Hsp70) member 5 [K09490; EC 5.6.1.10]
Stip1 (103738806): stress induced phosphoprotein 1 [K09553]
Ppif (103747430): peptidylprolyl isomerase F [K09565; EC 5.2.1.8]
Kif5c (103727324): kinesin family member 5C [K10396; EC 5.6.1.3]
Kif5a (103742909): kinesin family member 5A [K10396; EC 5.6.1.3]
Kif5b (103748005): kinesin family member 5B [K10396; EC 5.6.1.3]
Klc2 (103725020): kinesin light chain 2 [K10407]
Klc1 (103727606): kinesin light chain 1 [K10407]
Klc4 (103730796): kinesin light chain 4 [K10407]
Klc3 (103749189): kinesin light chain 3 [K10407]
Sem1 (103751713): SEM1, 26S proteasome complex subunit [K10881]
Ndufb11 (103726494): NADH:ubiquinone oxidoreductase subunit B11 [K11351]
Ndufa12 (103733271): NADH:ubiquinone oxidoreductase subunit A12 [K11352]
Ndufa13 (103726834): NADH:ubiquinone oxidoreductase subunit A13 [K11353]
Ccl5 (103746044): C-C motif chemokine ligand 5 [K12499]
Cav2 (103737451): caveolin 2 [K12958]
Cav3 (103751406): caveolin 3 [K12959]
Vdac2 (103747445): voltage dependent anion channel 2 [K15040]
103747985: voltage-dependent anion-selective channel protein 2-like [K15040]
Vdac3 (103726618): voltage dependent anion channel 3 [K15041]
Mcu (103736958): mitochondrial calcium uniporter [K20858]
Cybb (103734151): cytochrome b-245 heavy chain [K21421; EC 1.-.-.-]
